L-arginine biosynthesis in Thermanaeromonas toyohensis ToBE

Class: Amino-acid biosynthesis. Proteins placed by automatic annotation (unreviewed entries).

Sub-pathway: N(2)-acetyl-L-ornithine from L-glutamate
Step 1 of 4: amino-acid N-acetyltransferase (EC 2.3.1.1); glutamate N-acetyltransferase (EC 2.3.1.35). Genes: argJ (SAMN00808754_0285, A0A1W1VAB9)
  L-glutamate + acetyl-CoA = N-acetyl-L-glutamate + CoA + H(+) [RHEA:24292]
  N(2)-acetyl-L-ornithine + L-glutamate = N-acetyl-L-glutamate + L-ornithine [RHEA:15349]
Step 2 of 4: acetylglutamate kinase (EC 2.7.2.8). Genes: argB (SAMN00808754_0286, A0A1W1VAJ0)
  N-acetyl-L-glutamate + ATP = N-acetyl-L-glutamyl 5-phosphate + ADP [RHEA:14629]
Step 3 of 4: N-acetyl-gamma-glutamyl-phosphate reductase (EC 1.2.1.38). Genes: argC (SAMN00808754_0284, A0A1W1VAY9)
  N-acetyl-L-glutamate 5-semialdehyde + phosphate + NADP(+) = N-acetyl-L-glutamyl 5-phosphate + NADPH + H(+) [RHEA:21588]
Step 4 of 4: acetylornithine transaminase (EC 2.6.1.11). Genes: argD (SAMN00808754_0287, A0A1W1VAS0)
  N(2)-acetyl-L-ornithine + 2-oxoglutarate = N-acetyl-L-glutamate 5-semialdehyde + L-glutamate [RHEA:18049]

Sub-pathway: carbamoyl phosphate from bicarbonate
Step 1 of 1: carbamoyl-phosphate synthase (glutamine-hydrolyzing) (EC 6.3.5.5). Genes: carA (SAMN00808754_1055, A0A1W1VMH9)
  hydrogencarbonate + L-glutamine + 2 ATP + H2O = carbamoyl phosphate + L-glutamate + 2 ADP + phosphate + 2 H(+) [RHEA:18633]
  L-glutamine + H2O = L-glutamate + NH4(+) [RHEA:15889]
Step 1 of 1: carbamoyl-phosphate synthase (glutamine-hydrolyzing) (EC 6.3.5.5); carbamoyl-phosphate synthase (ammonia) (EC 6.3.4.16). Genes: carB (SAMN00808754_1056, A0A1W1VMD8)
  hydrogencarbonate + L-glutamine + 2 ATP + H2O = carbamoyl phosphate + L-glutamate + 2 ADP + phosphate + 2 H(+) [RHEA:18633]
  hydrogencarbonate + NH4(+) + 2 ATP = carbamoyl phosphate + 2 ADP + phosphate + 2 H(+) [RHEA:18029]

Sub-pathway: L-arginine from L-ornithine and carbamoyl phosphate
Step 2 of 3: argininosuccinate synthase (EC 6.3.4.5). Genes: argG (SAMN00808754_0289, A0A1W1VB18)
  L-citrulline + L-aspartate + ATP = 2-(N(omega)-L-arginino)succinate + AMP + diphosphate + H(+) [RHEA:10932]
Step 3 of 3: argininosuccinate lyase (EC 4.3.2.1). Genes: argH (SAMN00808754_0290, A0A1W1VAR4)
  2-(N(omega)-L-arginino)succinate = fumarate + L-arginine [RHEA:24020]

Not placed at a step:
Other members. Genes: argR (SAMN00808754_2405, A0A1W1VZK8)
